Bacterial secretion system - Corynebacterium suranareeae
KEGG pathway csur03070
Organism: Corynebacterium suranareeae (Prokaryotes > Bacteria > Actinomycetota > Corynebacterium)
The steps and any description are KEGG's general ones. This genome's genes are matched to them by orthology.
Class: Environmental Information Processing > Membrane transport

Genes
- secD (N24_1744): preprotein translocase subunit SecD [K03072]
- secF (N24_1743): preprotein translocase subunit SecF [K03074]
- secE (N24_0615): preprotein translocase subunit SecE [K03073]
- secG (N24_1666): preprotein translocase subunit SecG [K03075]
- secY (N24_0694): preprotein translocase subunit SecY [K03076]
- secN (N24_1745): preprotein translocase subunit secN [K03210]
- oxaA (N24_3043): inner membrane protein translocase [K03217]
- N24_3194: inner membrane protein translocase component YidC [K03217]
- secA2 (N24_1532): preprotein translocase subunit SecA [K03070; EC 7.4.2.8]
- secA (N24_0882): preprotein translocase subunit SecA [K03070; EC 7.4.2.8]
- ftsY (N24_2134): cell division protein FtsY [K03110]
- N24_2129: signal recognition particle GTPase [K03106; EC 3.6.5.4]
- tatA (N24_1582): twin arginine translocase A [K03116]
- N24_3137: hypothetical protein [K03116]
- tatB (N24_1241): sec-independent translocase [K03117]
- tatC (N24_1581): Sec-independent protein translocase protein TatC [K03118]
